Organism: Paramagnetospirillum magnetotacticum MS-1. Proteins placed by automatic annotation (unreviewed entries).

Sub-pathway: L-histidine from 5-phospho-alpha-D-ribose 1-diphosphate
Step 1 of 9: ATP phosphoribosyltransferase (EC 2.4.2.17). Genes: hisG (CCC_03150, A0A0C2UG93)
  1-(5-phospho-beta-D-ribosyl)-ATP + diphosphate = 5-phospho-alpha-D-ribose 1-diphosphate + ATP [RHEA:18473]
Step 2 of 9: phosphoribosyl-ATP diphosphatase (EC 3.6.1.31). Genes: hisE (CCC_00963, A0A0C2U8S8)
  1-(5-phospho-beta-D-ribosyl)-ATP + H2O = 1-(5-phospho-beta-D-ribosyl)-5'-AMP + diphosphate + H(+) [RHEA:22828]
Step 3 of 9: phosphoribosyl-AMP cyclohydrolase (EC 3.5.4.19); phosphoribosyl-ATP diphosphatase (EC 3.6.1.31). Genes: hisI (CCC_02202, A0A0C2UB80)
  1-(5-phospho-beta-D-ribosyl)-5'-AMP + H2O = 1-(5-phospho-beta-D-ribosyl)-5-[(5-phospho-beta-D-ribosylamino)methylideneamino]imidazole-4-carboxamide [RHEA:20049]
  1-(5-phospho-beta-D-ribosyl)-ATP + H2O = 1-(5-phospho-beta-D-ribosyl)-5'-AMP + diphosphate + H(+) [RHEA:22828]
Step 4 of 9: 1-(5-phosphoribosyl)-5-[(5-phosphoribosylamino)methylideneamino]imidazole-4-carboxamide isomerase (EC 5.3.1.16). Genes: hisA (CCC_00961, A0A0C2YT49)
  1-(5-phospho-beta-D-ribosyl)-5-[(5-phospho-beta-D-ribosylamino)methylideneamino]imidazole-4-carboxamide = 5-[(5-phospho-1-deoxy-D-ribulos-1-ylimino)methylamino]-1-(5-phospho-beta-D-ribosyl)imidazole-4-carboxamide [RHEA:15469]
Step 5 of 9: imidazole glycerol-phosphate synthase (EC 4.3.2.10). Genes: hisF (CCC_00962, A0A0C2UYK0)
  5-[(5-phospho-1-deoxy-D-ribulos-1-ylimino)methylamino]-1-(5-phospho-beta-D-ribosyl)imidazole-4-carboxamide + L-glutamine = D-erythro-1-(imidazol-4-yl)glycerol 3-phosphate + 5-amino-1-(5-phospho-beta-D-ribosyl)imidazole-4-carboxamide + L-glutamate + H(+) [RHEA:24793]
Step 5 of 9: imidazole glycerol-phosphate synthase (EC 4.3.2.10); glutaminase (EC 3.5.1.2). Genes: hisH (CCC_00960, A0A0C2YDW6)
  5-[(5-phospho-1-deoxy-D-ribulos-1-ylimino)methylamino]-1-(5-phospho-beta-D-ribosyl)imidazole-4-carboxamide + L-glutamine = D-erythro-1-(imidazol-4-yl)glycerol 3-phosphate + 5-amino-1-(5-phospho-beta-D-ribosyl)imidazole-4-carboxamide + L-glutamate + H(+) [RHEA:24793]
  L-glutamine + H2O = L-glutamate + NH4(+) [RHEA:15889]
Step 6 of 9: imidazoleglycerol-phosphate dehydratase (EC 4.2.1.19). Genes: hisB (CCC_00959, A0A0C2YRZ1)
  D-erythro-1-(imidazol-4-yl)glycerol 3-phosphate = 3-(imidazol-4-yl)-2-oxopropyl phosphate + H2O [RHEA:11040]
Step 7 of 9: histidinol-phosphate transaminase (EC 2.6.1.9). Genes: hisC (CCC_03893, A0A0C2V3S7)
  L-histidinol phosphate + 2-oxoglutarate = 3-(imidazol-4-yl)-2-oxopropyl phosphate + L-glutamate [RHEA:23744]
Step 8 of 9: histidinol-phosphatase (EC 3.1.3.15). Genes: CCC_00583 (A0A0C2U7R9)
  L-histidinol phosphate + H2O = L-histidinol + phosphate [RHEA:14465]
Step 9 of 9: histidinol dehydrogenase (EC 1.1.1.23). Genes: hisD (CCC_03149, A0A0C2V654)
  L-histidinol + 2 NAD(+) + H2O = L-histidine + 2 NADH + 3 H(+) [RHEA:20641]

Not placed at a step:
Other members. Genes: hisZ (CCC_01780, A0A0C2U6A9)

Pathway: L-histidine biosynthesis (amino-acid biosynthesis) in Paramagnetospirillum magnetotacticum MS-1.
